Phenylacetate degradation in Trinickia caryophylli

Class: Aromatic compound metabolism. Proteins placed by automatic annotation (unreviewed entries).

Member: phenylacetate--CoA ligase (EC 6.2.1.30). Genes: SAMN06295900_1076 (A0A1X7F1Q3)
  2-phenylacetate + ATP + CoA = phenylacetyl-CoA + AMP + diphosphate [RHEA:20956]
